EIF5A hypusination in Xenopus tropicalis

Class: Protein modification. Proteins placed by automatic annotation (unreviewed entries).

Member: deoxyhypusine monooxygenase (EC 1.14.99.29). Genes: dohh (B0JYS8)
  [eIF5A protein]-deoxyhypusine + AH2 + O2 = [eIF5A protein]-hypusine + A + H2O [RHEA:14101]
Other members. Genes: dohh (A0A8J0QBX9)
